MapMan bin: Cytoskeleton organisation > microfilament network > actin-membrane compartment interaction > NET-type actin-membrane nexus protein families > actin-binding protein (NET2)
Species: Coffea canephora
Database: MapMan bin assignment (PLAZA 5.0)
Identifier: 20.2.5.1.2
Parent bin: Cytoskeleton organisation > microfilament network > actin-membrane compartment interaction > NET-type actin-membrane nexus protein families

Genes assigned to this bin (2):
- Cc07_g14070
- Cc10_g15910
